Predicted complex ATP2A3-LMNB1-TMCO1
Organism: Homo sapiens
Complex Portal accession: CPX-16798

Components:
LMNB1 (Lamin-B1, UniProt P20700)
ATP2A3 (Sarcoplasmic/endoplasmic reticulum calcium ATPase 3, UniProt Q93084)
TMCO1 (Calcium load-activated calcium channel, UniProt Q9UM00)

hu.MAP: huMAP3_07353.1
Evidence: machine learning method evidence used in automatic assertion (ECO:0008004)